# Phenylalanine metabolism - Dolosigranulum savutiense
KEGG pathway dst00360
Organism: Dolosigranulum savutiense (Prokaryotes > Bacteria > Bacilli > Dolosigranulum)
Genes are placed on KEGG's reference pathway by orthology. The organism may not use every step.
Only part of this genome's gene assignments is listed here.
Class: Metabolism > Amino acid metabolism

Reactions:
  2-Phenylacetamide => Phenylacetic acid. 2-Phenylacetamide + H2O <=> Phenylacetic acid + Ammonia (R02540, EC 3.5.1.4). Catalysed by amidase: VUQ06_03005.
